# Quorum sensing - Pseudomonas cimarronensis MAC6
KEGG pathway pcim02024
Organism: Pseudomonas cimarronensis MAC6 (Prokaryotes > Bacteria > other Gammaproteobacteria > Pseudomonadales)
Genes are placed on KEGG's reference pathway by orthology. The organism may not use every step.
Only part of this genome's gene assignments is listed here.
Class: Cellular Processes > Cellular community - prokaryotes

Interactions and regulation (reference wiring, genes placed by orthology)
Key: -> activation, -| inhibition, => induced expression, =| repressed expression, --- binding, -+- dissociation, ..> indirect effect, -/- lost interaction, ... state change.
crp => ACOCLD_02370 [zur]

Genes
ribA (ACOCLD_19375): GTP cyclohydrolase II [K01497; EC 3.5.4.25]
trpE (ACOCLD_00160): anthranilate synthase component I [K01657; EC 4.1.3.27]
fadD2 (ACOCLD_08525): long-chain-fatty-acid---CoA ligase [K01897; EC 6.2.1.3]
fadD1 (ACOCLD_08530): long-chain-fatty-acid---CoA ligase [K01897; EC 6.2.1.3]
ACOCLD_04435: ABC transporter permease [K02053]
secE (ACOCLD_19735): preprotein translocase subunit SecE [K03073]
secG (ACOCLD_17760): preprotein translocase subunit SecG [K03075]
secY (ACOCLD_19570): preprotein translocase subunit SecY [K03076]
yajC (ACOCLD_07665): preprotein translocase subunit YajC [K03210]
ACOCLD_02370: Fur family transcriptional regulator [K09823]
crp (ACOCLD_00140): CRP/FNR family transcriptional regulator, cyclic AMP receptor protein [K10914]
